Menaquinone biosynthesis in Xanthomonas albilineans GPE PC73

Class: Quinol/quinone metabolism. Proteins placed by automatic annotation (unreviewed entries).

Sub-pathway: menaquinol from 1,4-dihydroxy-2-naphthoate
Step 2 of 2: demethylmenaquinone methyltransferase (EC 2.1.1.163); 2-methoxy-6-polyprenyl-1,4-benzoquinol methylase (EC 2.1.1.201). Genes: ubiE (XALc_2571, D2UF89)
  a 2-demethylmenaquinol + S-adenosyl-L-methionine = a menaquinol + S-adenosyl-L-homocysteine + H(+) [RHEA:42640]
  a 2-methoxy-6-(all-trans-polyprenyl)benzene-1,4-diol + S-adenosyl-L-methionine = a 5-methoxy-2-methyl-3-(all-trans-polyprenyl)benzene-1,4-diol + S-adenosyl-L-homocysteine + H(+) [RHEA:28286]
